Chromatin organisation > chromatin structure > DNA bridging > linker histone (H1)
Aquilegia oxysepala, MapMan bin assignment (PLAZA 5.0)

Identifier: 12.1.2.1
Parent bin: Chromatin organisation > chromatin structure > DNA bridging

Genes assigned to this bin (4):
Aqoxy5G00322, Aqoxy5G01471, Aqoxy2G03559, Aqoxy2G02077
